Menaquinone biosynthesis in Oryzomonas japonica

Class: Quinol/quinone metabolism. Proteins placed by automatic annotation (unreviewed entries).

Sub-pathway: menaquinol from 1,4-dihydroxy-2-naphthoate
Step 2 of 2: demethylmenaquinone methyltransferase (EC 2.1.1.163). Genes: ubiE (F6V25_06340, A0A7J4ZSA2)
  a 2-demethylmenaquinol + S-adenosyl-L-methionine = a menaquinol + S-adenosyl-L-homocysteine + H(+) [RHEA:42640]

Not placed at a step:
Member: futalosine hydrolase (EC 3.2.2.26). Genes: mqnB (F6V25_09770, A0A7J4ZQQ7)
  futalosine + H2O = dehypoxanthine futalosine + hypoxanthine [RHEA:25904]
Member: aminodeoxyfutalosine synthase (EC 2.5.1.120). Genes: mqnE (F6V25_09285, A0A7J4ZQ96)
  3-[(1-carboxyvinyl)-oxy]benzoate + S-adenosyl-L-methionine + H2O = 6-amino-6-deoxyfutalosine + hydrogencarbonate + L-methionine + H(+) [RHEA:33075]
Member: cyclic dehypoxanthinyl futalosine synthase (EC 1.21.98.1). Genes: mqnC (F6V25_00235, A0A7J4ZUF5)
  dehypoxanthine futalosine + S-adenosyl-L-methionine = cyclic dehypoxanthinylfutalosinate + 5'-deoxyadenosine + L-methionine + H(+) [RHEA:33083]
Member: 5,8-dihydroxy-2-naphthoate synthase (EC 4.1.99.29). Genes: mqnD (F6V25_09845, A0A7J4ZQV4)
  cyclic dehypoxanthinylfutalosinate = 1,4-dihydroxy-6-naphthoate + dihydroxyacetone [RHEA:33087]
Member: chorismate dehydratase (EC 4.2.1.151). Genes: mqnA (F6V25_03325, A0A7J4ZSQ7)
  chorismate = 3-[(1-carboxyvinyl)-oxy]benzoate + H2O [RHEA:40051]
